Organism: Arabidopsis thaliana
Source: MapMan bin assignment (PLAZA 5.0)

Genes assigned to this bin (2):
- TY1 (thioredoxin Y1)
- ty2 (thioredoxin Y2)

MapMan bin: Redox homeostasis > thiol-based redox regulation > thioredoxin activities > Y-type thioredoxin
Identifier: 10.4.3.6
Parent bin: Redox homeostasis > thiol-based redox regulation > thioredoxin activities
